Pathway: Pantothenate and CoA biosynthesis - Deinococcus radiophilus
KEGG pathway drd00770
Organism: Deinococcus radiophilus (Prokaryotes > Bacteria > Deinococcota > Deinococcus)
The steps and any description are KEGG's general ones. This genome's genes are matched to them by orthology.
Class: Metabolism > Metabolism of cofactors and vitamins

[Pantothenate biosynthesis, valine/L-aspartate => pantothenate (module M00119, complete in this genome)]
1) L-Valine <=> 3-Methyl-2-oxobutanoic acid. L-Valine + 2-Oxoglutarate <=> 3-Methyl-2-oxobutanoic acid + L-Glutamate (R01214, EC 2.6.1.42). Catalysed by branched-chain amino acid aminotransferase: LMT64_01210.
2) 3-Methyl-2-oxobutanoic acid => 2-Dehydropantoate. 5,10-Methylenetetrahydrofolate + 3-Methyl-2-oxobutanoic acid + H2O <=> Tetrahydrofolate + 2-Dehydropantoate (R01226, EC 2.1.2.11). Catalysed by 3-methyl-2-oxobutanoate hydroxymethyltransferase: panB (LMT64_07895).
3) 2-Dehydropantoate <=> (R)-Pantoate. (R)-Pantoate + NADP+ <=> 2-Dehydropantoate + NADPH + H+ (R02472, EC 1.1.1.169). Catalysed by 2-dehydropantoate 2-reductase: LMT64_02215.
4) New starting compound: L-Aspartate => beta-Alanine. L-Aspartate <=> beta-Alanine + CO2 (R00489, EC 4.1.1.11). Catalysed by aspartate 1-decarboxylase: LMT64_03295.
5) (R)-Pantoate + beta-Alanine => Pantothenate. ATP + (R)-Pantoate + beta-Alanine <=> AMP + Diphosphate + Pantothenate (R02473, EC 6.3.2.1). Catalysed by pantoate--beta-alanine ligase: panC (LMT64_03745).

[Coenzyme A biosynthesis, pantothenate => CoA (module M00120, complete in this genome)]
1) Pantothenate => D-4'-Phosphopantothenate. ATP + Pantothenate <=> ADP + D-4'-Phosphopantothenate (R03018, EC 2.7.1.33). Catalysed by type III pantothenate kinase: LMT64_06255.
2) D-4'-Phosphopantothenate => (R)-4'-Phosphopantothenoyl-L-cysteine. CTP + D-4'-Phosphopantothenate + L-Cysteine <=> CMP + Diphosphate + (R)-4'-Phosphopantothenoyl-L-cysteine (R04231, EC 6.3.2.5). Catalysed by phosphopantothenoylcysteine decarboxylase / phosphopantothenate---cysteine ligase: coaBC (LMT64_01230).
3) (R)-4'-Phosphopantothenoyl-L-cysteine => Pantetheine 4'-phosphate. (R)-4'-Phosphopantothenoyl-L-cysteine <=> Pantetheine 4'-phosphate + CO2 (R03269, EC 4.1.1.36). Catalysed by phosphopantothenoylcysteine decarboxylase / phosphopantothenate---cysteine ligase: coaBC.
4) Pantetheine 4'-phosphate <=> Dephospho-CoA. ATP + Pantetheine 4'-phosphate <=> Diphosphate + Dephospho-CoA (R03035, EC 2.7.7.3). Catalysed by pantetheine-phosphate adenylyltransferase: coaD (LMT64_00295).
5) Dephospho-CoA => CoA. ATP + Dephospho-CoA <=> ADP + CoA (R00130, EC 2.7.1.24). Catalysed by dephospho-CoA kinase: coaE (LMT64_03860).

[Further reactions]
  CoA + Apo-[acyl-carrier protein] => Acyl-carrier protein + Adenosine 3',5'-bisphosphate. CoA + Apo-[acyl-carrier protein] <=> Adenosine 3',5'-bisphosphate + Acyl-carrier protein (R01625, EC 2.7.8.7). Catalysed by holo-[acyl-carrier protein] synthase: LMT64_11470.
  Pantetheine => Pantetheine 4'-phosphate. ATP + Pantetheine <=> ADP + Pantetheine 4'-phosphate (R02971, EC 2.7.1.33). Catalysed by type III pantothenate kinase: LMT64_06255.
  N-((R)-Pantothenoyl)-L-cysteine => (R)-4'-Phosphopantothenoyl-L-cysteine. ATP + N-((R)-Pantothenoyl)-L-cysteine <=> ADP + (R)-4'-Phosphopantothenoyl-L-cysteine (R04391, EC 2.7.1.33). Catalysed by type III pantothenate kinase: LMT64_06255.

[Modules complete in this genome]
  Pantothenate biosynthesis, valine/L-aspartate => pantothenate (M00119)
  Coenzyme A biosynthesis, pantothenate => CoA (M00120)
